EMBL GEMs Nocardia speluncae NBRC 108251: Exchange and demand reactions
Organism: Nocardia speluncae NBRC 108251
155 reactions.

Boundary reactions, extracellular space, both ways: D-Glucose; H2O; 2-Dehydro-D-gluconate; H+; 2-Phosphoglycolate; L-Leucine; 3 Hydroxyphenylacetic acid; 3-Methylbutanoic acid; 3-Oxoadipate; 4-Hydroxybenzoate; L-Alanine; Chloride; L-alanine-D-glutamate-meso-2,6-diaminoheptanedioate-D-alanine; 5-Methylthio-D-ribose; L-Arabinose; L Arabinitol; 4-Aminobutanoate; Acetaldehyde; Acetate; Choline; N-Acetylneuraminate; Phosphate; Acetyl-cystine-bimane; Ammonium; 2-Oxoglutarate; L-Asparagine; D-Alanine; L-Glutamine; Glycine; L-Serine; L-Threonine; L-Arginine; Allantoin; Cys-Gly; Maltose; Amylose (n=300 repeat units, alpha-1,4-glc); N-Acetyl-D-glucosamine(anhydrous)N-Acetylmuramic acid; D Arabinose; Fe3+; L-Lysine; Ornithine; Arsenite; Arsenate; Potassium; L-Proline; Beta-Alanine; Cellobiose; Methanol; Alpha Methyl D glucoside; Beta Methylglucoside; Bimane; Butanesulfonate; Butanesulfonate; Butyrate (n-C4:0); Benzoate; Calcium; 1,5-Diaminopentane; Choline sulfate; Citrate; Magnesium; Mn2+; Co2+; Zinc; Succinate; Formate; CO2; Cytosine; Cu2+; Cyanate; O2; L-Glutamate; Cytidine; Diacetyl; Decanoate (n-C10:0); 2-Dehydro-3-deoxy-D-gluconate; Dihydroxyacetone; D-Lactate; Dimethyl sulfide; Dimethyl sulfoxide; D-Serine; DTMP; D-Galacturonate; Hexadecanoate (n-C16:0); Octadecanoate (n-C18:0); Tetradecanoate (n-C14:0); Ethanesulfonate; Ethanesulfonate; Fe2+; Enterochelin; Formamide; Folate; D-Fructose; D-Galactose; D-Galactarate; Galactitol; D-Glucuronate; Beta-1,3/1,4-glucan (Barley, n=6, Glc beta1->3,4 Glc); Beta-1,3/1,4-glucan (Barley, n=4, Glc beta1->3,4 Glc); Glycine betaine; Glycogen (n=1500 repeat units) (glc alpha 1,4/6 glc); Glycogen; Guanine; Hydrogen sulfide; 3-hydroxycinnamic acid; Protoheme; Hexanesulfonate; L-Histidine; 4-Hydroxyphenylacetate; 3-(3-hydroxy-phenyl)propionate; Hypoxanthine; Taurine; L-Isoleucine; Myo-Inositol; Isethionic acid; Isethionate; Lactose; L-Lactate; Laminaribiose; D-Malate; Maltoheptaose; Methanesulfonate; Nitrite; Nitrate; Nitric oxide; Undecaprenyl diphosphate galactose-rhamnose-mannose-abequose-acetyl; Octanoate (n-C8:0); Phthiocerol dimycocerosate A (Mtb); (R)-Pantothenate; Propionate (n-C3:0); L-Prolinylglycine; Putrescine; P-methyltoluene; Sulfate; Urate; L-Valine; Spermidine; Urea; D-Ribose; Salmochelin-S4; D-Sorbitol; Shikimate; Sulfur; Sulfoacetate; Sulfoacetate; D-tartrate; L-tartrate; Trehalose; Thiosulfate; Vanillate; Xanthine.

Boundary reactions, extracellular space, both ways: Xylotriose; D-Xylose; Xylobiose.

Boundary reactions, cytosol, leaves the system: 4-Hydroxy-benzyl alcohol; Siroheme.